EMBL GEMs Halioglobus japonicus NBRC 107739: Valine, leucine, and isoleucine metabolism
Organism: Halioglobus japonicus NBRC 107739
22 reactions and 18 genes.
The model file names no subsystems; reactions are grouped by the subsystem or pathway that their identifiers have in BiGG, VMH, KEGG or MetaCyc, so a group may be only a fragment of its pathway.

- H2O + (S)-3-Hydroxyisobutyryl-CoA → CoA + H+ + 3-Hydroxy-2-methylpropanoate in the cytosol. 3-hydroxyisobutyryl-CoA hydrolase (EC 3.1.2.4), encoded by WP_084198883.1.
- NAD+ + 3-Hydroxy-2-methylpropanoate → H+ + NADH + (S)-Methylmalonate semialdehyde in the cytosol. 3-hydroxyisobutyrate dehydrogenase (EC 1.1.1.35), encoded by WP_084200591.1.
- O2 + 2 Isobutyryl-CoA → 2 H2O + 2 2-Methylprop-2-enoyl-CoA in the cytosol. Acyl CoA dehydrogenase  isobutyryl CoA (EC 1.3.99.2), encoded by WP_066051379.1 or WP_084199056.1.
- (R)-2,3-Dihydroxy-3-methylbutanoate → 3-Methyl-2-oxobutanoate + H2O in the cytosol. Dihydroxy-acid dehydratase (2,3-dihydroxy-3-methylbutanoate) (EC 4.2.1.9), encoded by WP_084198031.1.
- 3-Methyl-2-oxobutanoate + Acetyl-CoA + H2O → 3-Carboxy-3-hydroxy-4-methylpentanoate + CoA + H+ in the cytosol. 2-isopropylmalate synthase (EC 2.3.3.13), encoded by WP_084198035.1.
- 2-Isopropylmaleate + H2O ⇌ 3-Carboxy-3-hydroxy-4-methylpentanoate in the cytosol. 2-isopropylmalate hydratase (EC 4.2.1.33), encoded by WP_084199475.1 and WP_084199477.1.
- H2O + NAD+ + L-Valine ⇌ 3-Methyl-2-oxobutanoate + H+ + NADH + Ammonium in the cytosol. Valine dehydrogenase (EC 1.4.1.23, 1.4.1.9), encoded by WP_084200822.1.
- 2-Oxoglutarate + L-Valine ⇌ 3-Methyl-2-oxobutanoate + L-Glutamate in the cytosol. Valine transaminase (EC 2.6.1.6), encoded by WP_084198296.1 or WP_084200104.1.
- 3-Methyl-2-oxobutanoate + L-Alanine → Pyruvate + L-Valine in the cytosol. Valine-pyruvate aminotransferase (EC 2.6.1.66), encoded by WP_084201052.1.
- 2-Oxobutanoate + H+ + Pyruvate → (S)-2-Aceto-2-hydroxybutanoate + CO2 in the cytosol. 2-aceto-2-hydroxybutanoate synthase (EC 2.2.1.6), encoded by WP_084200856.1 and WP_084200857.1.
- (S)-2-Aceto-2-hydroxybutanoate + H+ + NADPH ⇌ (R)-2,3-Dihydroxy-3-methylpentanoate + NADP+ in the cytosol. Ketol-acid reductoisomerase (2-Acetolactate) (EC 1.1.1.86), encoded by WP_084200853.1.
- (R)-2,3-Dihydroxy-3-methylpentanoate → (S)-3-Methyl-2-oxopentanoate + H2O in the cytosol. Dihydroxy-acid dehydratase (2,3-dihydroxy-3-methylpentanoate) (EC 4.2.1.9), encoded by WP_084198031.1.
- 2-Oxoglutarate + L-Isoleucine ⇌ (S)-3-Methyl-2-oxopentanoate + L-Glutamate in the cytosol. Isoleucine transaminase (EC 2.6.1.42), encoded by WP_084198296.1.
- 2-Oxoglutarate + L-Leucine ⇌ 4-Methyl-2-oxopentanoate + L-Glutamate in the cytosol. Leucine transaminase (EC 2.6.1.67), encoded by WP_084198296.1 or WP_084200104.1.
- 4-Methyl-2-oxopentanoate + L-Glutamate → 2-Oxoglutarate + L-Leucine in the cytosol. Leucine transaminase (irreversible) (EC 2.6.1.67), encoded by WP_084198669.1.
- H2O + L-Leucine + NAD+ ⇌ 4-Methyl-2-oxopentanoate + H+ + NADH + Ammonium in the cytosol. L leucine dehydrogenase (EC 1.4.1.9), encoded by WP_084200822.1.
- H+ + 2 Pyruvate → (S)-2-Acetolactate + CO2 in the cytosol. Acetolactate synthase (EC 2.2.1.6), encoded by WP_084200856.1 and WP_084200857.1.
- (R)-2,3-Dihydroxy-3-methylbutanoate + NADP+ ⇌ (S)-2-Acetolactate + H+ + NADPH in the cytosol. Ketol-acid reductoisomerase (2,3-dihydroxy-3-methylbutanoate) (EC 1.1.1.86), encoded by WP_084200853.1.
- 3-Carboxy-2-hydroxy-4-methylpentanoate + NAD+ → 3-Carboxy-4-methyl-2-oxopentanoate + H+ + NADH in the cytosol. 3-isopropylmalate dehydrogenase (EC 1.1.1.85), encoded by WP_084199479.1.
- 3-Carboxy-4-methyl-2-oxopentanoate + H+ → 4-Methyl-2-oxopentanoate + CO2 in the cytosol. 2-Oxo-4-methyl-3-carboxypentanoate decarboxylation (EC 1.1.1.85), spontaneous (no gene).
- 3-Carboxy-2-hydroxy-4-methylpentanoate ⇌ 2-Isopropylmaleate + H2O in the cytosol. 3-isopropylmalate dehydratase (EC 4.2.1.33), encoded by WP_084199475.1 and WP_084199477.1.
- L-Threonine → 2-Oxobutanoate + Ammonium in the cytosol. L-threonine deaminase (EC 4.3.1.19), encoded by WP_084198248.1.

Genes: WP_084198883.1, WP_084200856.1, WP_084200857.1, WP_066051379.1, WP_084199056.1, WP_084198031.1, WP_084200591.1, WP_084198296.1, WP_084199479.1, WP_084199475.1, WP_084199477.1, WP_084198035.1, WP_084200853.1, WP_084200104.1, WP_084198669.1, WP_084200822.1, WP_084198248.1, WP_084201052.1